Organism: Tarenaya hassleriana
Source: MapMan bin assignment (PLAZA 5.0)

Genes assigned to this bin (1):
- THA.LOC104807384

MapMan bin: RNA processing > organelle machinery > RNA modification > C-to-U RNA editing > PPR-type RNA editing factor activities > RNA editing factor (MEF9)
Identifier: 16.11.3.3.4.7
Parent bin: RNA processing > organelle machinery > RNA modification > C-to-U RNA editing > PPR-type RNA editing factor activities
